EMBL GEMs Terribacillus aidingensis MP602: Threonine and Lysine Metabolism
Organism: Terribacillus aidingensis MP602
14 reactions and 18 genes.
The model file names no subsystems; reactions are grouped by the subsystem or pathway that their identifiers have in BiGG, VMH, KEGG or MetaCyc, so a group may be only a fragment of its pathway.

1. Aspartate kinase (ASPK), EC 2.7.2.4
   L-Aspartate + ATP <-> 4-Phospho-L-aspartate + ADP  (cytosol)
   Genes: WP_038560341.1 or WP_038561122.1

2. Aspartate-semialdehyde dehydrogenase (ASAD), EC 1.2.1.11
   L-Aspartate 4-semialdehyde + NADP+ + Phosphate <-> 4-Phospho-L-aspartate + H+ + NADPH  (cytosol)
   Genes: WP_038560338.1

3. L-allo-threonine dehydrogenase (ATHRDHr), EC 1.1.1.381
   L-Allo-threonine + NADP+ <-> L-2-Amino-3-oxobutanoate + H+ + NADPH  (cytosol)
   Genes: WP_038557710.1

4. Homoserine dehydrogenase (NADPH) (HSDy), EC 1.1.1.3
   L-Homoserine + NADP+ <-> L-Aspartate 4-semialdehyde + H+ + NADPH  (cytosol)
   Genes: WP_038564942.1 or WP_084160585.1

5. Dihydrodipicolinate synthase (DHDPS)
   L-Aspartate 4-semialdehyde + Pyruvate -> 2,3-Dihydrodipicolinate + H+ + 2 H2O  (cytosol)
   Genes: WP_038557541.1 or WP_038560344.1

6. Dihydrodipicolinate reductase (NADPH) (DHDPRy), EC 1.3.1.26
   2,3-Dihydrodipicolinate + H+ + NADPH -> NADP+ + 2,3,4,5-Tetrahydrodipicolinate  (cytosol)
   Genes: WP_038560868.1

7. Tetrahydrodipicolinate succinylase (THDPS), EC 2.3.1.117
   H2O + Succinyl-CoA + 2,3,4,5-Tetrahydrodipicolinate -> CoA + N-Succinyl-2-L-amino-6-oxoheptanedioate  (cytosol)
   Genes: WP_038564615.1

8. Succinyldiaminopimelate transaminase (SDPTA), EC 2.6.1.17
   2-Oxoglutarate + N-Succinyl-LL-2,6-diaminoheptanedioate <-> L-Glutamate + N-Succinyl-2-L-amino-6-oxoheptanedioate  (cytosol)

9. Homoserine kinase (HSK), EC 2.7.1.39
   ATP + L-Homoserine -> ADP + H+ + O-Phospho-L-homoserine  (cytosol)
   Genes: WP_038564948.1

10. Threonine synthase (THRS), EC 4.2.3.1
   H2O + O-Phospho-L-homoserine -> Phosphate + L-Threonine  (cytosol)
   Genes: WP_038564945.1

11. Succinyl-diaminopimelate desuccinylase (SDPDS), EC 3.5.1.18
   H2O + N-Succinyl-LL-2,6-diaminoheptanedioate -> LL-2,6-Diaminoheptanedioate + Succinate  (cytosol)
   Genes: WP_038561091.1 or WP_038562347.1 or WP_038563690.1

12. Diaminopimelate epimerase (DAPE), EC 5.1.1.7
   LL-2,6-Diaminoheptanedioate <-> Meso-2,6-Diaminoheptanedioate  (cytosol)
   Genes: WP_038564961.1

13. Diaminopimelate decarboxylase (DAPDC), EC 4.1.1.20
   Meso-2,6-Diaminoheptanedioate + H+ -> CO2 + L-Lysine  (cytosol)
   Genes: WP_038561017.1

14. Lysine decarboxylase (LYSDC), EC 4.1.1.18
   H+ + L-Lysine -> 1,5-Diaminopentane + CO2  (cytosol)
   Genes: WP_038562509.1